# Cell cycle - Caulobacter - Acetobacter pomorum
KEGG pathway apom04112
Organism: Acetobacter pomorum (Prokaryotes > Bacteria > Alphaproteobacteria > Acetobacter)
Projected from a reference pathway through KEGG orthologs, so not all of it need apply to this organism.
Only part of this genome's gene assignments is listed here.
Class: Cellular Processes > Cell growth and death

Cell cycle progression of Caulobacter crescentus is implemented by an elaborate transcriptional regulatory network. During the life cycle, Caulobacter divides asymmetrically producing two distinct cell types with specialized development programs. The sessile stalked cell immediately initiates a new round of division cycle, whereas the motile swarmer cell remains in the G1 phase for a defined interval before differentiating into the stalked cell and entering into the S phase. The division process is centered around three master regulator proteins, DnaA, GcrA, and CtrA. DnaA and GcrA together drive the synthesis of proteins needed to complete DNA replication. CtrA controls the transcription of a diverse group of genes, which are required for essential morphological, metabolic, and cell cycle events.

Interactions and regulation (reference wiring, genes placed by orthology)
Key: -> activation, -| inhibition, => induced expression, =| repressed expression, --- binding, -+- dissociation, ..> indirect effect, -/- lost interaction, ... state change.
CPF11_01275 [dnaA] => CPF11_03995 [dnaB]
CPF11_12060 [lon] -| CPF11_02590 [ccrM]

Genes
CPF11_12060: endopeptidase La [K01338; EC 3.4.21.53]
CPF11_09935: ATP-dependent Clp protease proteolytic subunit [K01358; EC 3.4.21.92]
clpP (CPF11_12050): ATP-dependent Clp protease proteolytic subunit [K01358; EC 3.4.21.92]
CPF11_01275: chromosomal replication initiator protein DnaA [K02313]
CPF11_03995: replicative DNA helicase [K02314; EC 5.6.2.3]
murG (CPF11_10725): undecaprenyldiphospho-muramoylpentapeptide beta-N-acetylglucosaminyltransferase [K02563; EC 2.4.1.227]
CPF11_10730: cell division protein FtsW [K03588; EC 2.4.99.28]
ftsA (CPF11_10700): cell division protein FtsA [K03590]
CPF11_02590: site-specific DNA-methyltransferase [K13581; EC 2.1.1.72]
